Folate Metabolism in Nocardiopsis alba ATCC BAA 2165
Subsystem of EMBL GEMs Nocardiopsis alba ATCC BAA 2165, a genome-scale metabolic model of Nocardiopsis alba ATCC BAA 2165. It holds 12 reactions and 10 genes.
The model file names no subsystems; reactions are grouped by the subsystem or pathway that their identifiers have in BiGG, VMH, KEGG or MetaCyc, so a group may be only a fragment of its pathway.

reaction | equation | compartment | EC | gene rule | PMID
GCALDD: Glycolaldehyde dehydrogenase | Glycolaldehyde + H2O + Nicotinamide adenine dinucleotide → Glycolate + 2 H+ + Nicotinamide adenine dinucleotide - reduced | cytosol | 1.2.1.21 | WP_014909045.1 or WP_014909260.1 | -
HPPK: 2-amino-4-hydroxy-6-hydroxymethyldihydropteridine diphosphokinase | ATP + 2 Amino 4 hydroxy 6 hydroxymethyl 7 8 dihydropteridine → AMP + H+ + 2 Amino 4 hydroxy 6 hydroxymethyl 7 8 dihydropteridine diphosphate | cytosol | - | folK [WP_041561834_1] | -
FOLD3: Dihydropteroate synthase | 4-Aminobenzoate + 2 Amino 4 hydroxy 6 hydroxymethyl 7 8 dihydropteridine diphosphate → Dihydropteroate + Diphosphate | cytosol | 2.5.1.15 | WP_014911185.1 or WP_014911890.1 | -
MTHFD: Methylenetetrahydrofolate dehydrogenase (NADP) | 5,10-Methylenetetrahydrofolate + Nicotinamide adenine dinucleotide phosphate ⇌ 5,10-Methenyltetrahydrofolate + Nicotinamide adenine dinucleotide phosphate - reduced | cytosol | 1.5.1.5 | AC3XPO_RS03890 [WP_014909936_1] | -
MTHFC: Methenyltetrahydrofolate cyclohydrolase | H2O + 5,10-Methenyltetrahydrofolate ⇌ 10-Formyltetrahydrofolate + H+ | cytosol | 3.5.4.9 | AC3XPO_RS03890 [WP_014909936_1] | -
FTHFD: Formyltetrahydrofolate deformylase | 10-Formyltetrahydrofolate + H2O → Formate + H+ + 5,6,7,8-Tetrahydrofolate | cytosol | 3.5.1.10 | purU [WP_014908219_1] | -
THFAT: Tetrahydrofolate aminomethyltransferase | H2O + 5,10-Methenyltetrahydrofolate → 5-Formyltetrahydrofolate + H+ | cytosol | 2.1.2.10 | - | -
FOMETRi: Aminomethyltransferase | 5-Formyltetrahydrofolate + H+ → H2O + 5,10-Methenyltetrahydrofolate | cytosol | 2.1.2.10 | WP_014909095.1 or gcvT [WP_014909541_1] | -
MTHFD2i: Methylenetetrahydrofolate dehydrogenase  NAD | 5,10-Methylenetetrahydrofolate + Nicotinamide adenine dinucleotide → 5,10-Methenyltetrahydrofolate + Nicotinamide adenine dinucleotide - reduced | cytosol | 1.5.1.15 | AC3XPO_RS03890 [WP_014909936_1] | -
MTHFR2: 5,10-methylenetetrahydrofolate reductase (NADH) | 2 H+ + 5,10-Methylenetetrahydrofolate + Nicotinamide adenine dinucleotide - reduced → 5-Methyltetrahydrofolate + Nicotinamide adenine dinucleotide | cytosol | 1.5.1.20 | metF [WP_014912167_1] | -
MTHFR2_1: 5,10-methylenetetrahydrofolate reductase (NADH) | H+ + 5,10-Methylenetetrahydrofolate + Nicotinamide adenine dinucleotide - reduced → 5-Methyltetrahydrofolate + Nicotinamide adenine dinucleotide | cytosol | 1.5.1.20 | metF [WP_014912167_1] | -
MTHFR3: 5 10 methylenetetrahydrofolatereductase  NADPH | 2 H+ + 5,10-Methylenetetrahydrofolate + Nicotinamide adenine dinucleotide phosphate - reduced → 5-Methyltetrahydrofolate + Nicotinamide adenine dinucleotide phosphate | cytosol | 1.5.1.20 | metF [WP_014912167_1] | -